Organism: Humulus lupulus
Source: PlantRegMap
Method: promoter scan with the factor's binding motif, no further support

Genes with the motif in their promoter (241):
HL.SW.v1.0.G043553, HL.SW.v1.0.G030653, HL.SW.v1.0.G043207, HL.SW.v1.0.G008031, HL.SW.v1.0.G015538, HL.SW.v1.0.G032837, HL.SW.v1.0.G032882, HL.SW.v1.0.G036576, HL.SW.v1.0.G036914, HL.SW.v1.0.G046576, HL.SW.v1.0.G037400, HL.SW.v1.0.G032171, HL.SW.v1.0.G010700, HL.SW.v1.0.G029533, HL.SW.v1.0.G033312, HL.SW.v1.0.G024590, HL.SW.v1.0.G040270, HL.SW.v1.0.G042313, HL.SW.v1.0.G032700, HL.SW.v1.0.G003557, HL.SW.v1.0.G015798, HL.SW.v1.0.G009468, HL.SW.v1.0.G025186, HL.SW.v1.0.G008135, HL.SW.v1.0.G008377,
HL.SW.v1.0.G024728, HL.SW.v1.0.G016922, HL.SW.v1.0.G027268, HL.SW.v1.0.G040251, HL.SW.v1.0.G008345, HL.SW.v1.0.G021096, HL.SW.v1.0.G001348, HL.SW.v1.0.G037540, HL.SW.v1.0.G013120, HL.SW.v1.0.G031120, HL.SW.v1.0.G043534, HL.SW.v1.0.G038212, HL.SW.v1.0.G015971, HL.SW.v1.0.G017840, HL.SW.v1.0.G039393, HL.SW.v1.0.G028566, HL.SW.v1.0.G032925, HL.SW.v1.0.G029738, HL.SW.v1.0.G010629, HL.SW.v1.0.G035349, HL.SW.v1.0.G009622, HL.SW.v1.0.G023484, HL.SW.v1.0.G025850, HL.SW.v1.0.G011180, HL.SW.v1.0.G016954,
HL.SW.v1.0.G029542, HL.SW.v1.0.G024494, HL.SW.v1.0.G041056, HL.SW.v1.0.G031584, HL.SW.v1.0.G014301, HL.SW.v1.0.G013725, HL.SW.v1.0.G038538, HL.SW.v1.0.G034796, HL.SW.v1.0.G012158, HL.SW.v1.0.G011322, HL.SW.v1.0.G014806, HL.SW.v1.0.G022636, HL.SW.v1.0.G011115, HL.SW.v1.0.G007013, HL.SW.v1.0.G016386, HL.SW.v1.0.G029758, HL.SW.v1.0.G041459, HL.SW.v1.0.G025513, HL.SW.v1.0.G029927, HL.SW.v1.0.G028354, HL.SW.v1.0.G037991, HL.SW.v1.0.G022634, HL.SW.v1.0.G022068, HL.SW.v1.0.G036289, HL.SW.v1.0.G025662,
HL.SW.v1.0.G046087, HL.SW.v1.0.G043690, HL.SW.v1.0.G023626, HL.SW.v1.0.G030850, HL.SW.v1.0.G014851, HL.SW.v1.0.G039539, HL.SW.v1.0.G006919, HL.SW.v1.0.G035538, HL.SW.v1.0.G034016, HL.SW.v1.0.G029408, HL.SW.v1.0.G034893, HL.SW.v1.0.G009270, HL.SW.v1.0.G011699, HL.SW.v1.0.G018080, HL.SW.v1.0.G001204, HL.SW.v1.0.G026732, HL.SW.v1.0.G023784, HL.SW.v1.0.G041794, HL.SW.v1.0.G046085, HL.SW.v1.0.G000353, HL.SW.v1.0.G022242, HL.SW.v1.0.G027435, HL.SW.v1.0.G028860, HL.SW.v1.0.G014307, HL.SW.v1.0.G004536,
HL.SW.v1.0.G017354, HL.SW.v1.0.G015162, HL.SW.v1.0.G041555, HL.SW.v1.0.G043701, HL.SW.v1.0.G022838, HL.SW.v1.0.G038835, HL.SW.v1.0.G017098, HL.SW.v1.0.G008110, HL.SW.v1.0.G018730, HL.SW.v1.0.G026285, HL.SW.v1.0.G032670, HL.SW.v1.0.G022783, HL.SW.v1.0.G024297, HL.SW.v1.0.G002311, HL.SW.v1.0.G005666, HL.SW.v1.0.G007765, HL.SW.v1.0.G021357, HL.SW.v1.0.G010331, HL.SW.v1.0.G005271, HL.SW.v1.0.G044029, HL.SW.v1.0.G021617, HL.SW.v1.0.G000241, HL.SW.v1.0.G011995, HL.SW.v1.0.G021790, HL.SW.v1.0.G020278,
HL.SW.v1.0.G036263, HL.SW.v1.0.G022807, HL.SW.v1.0.G042900, HL.SW.v1.0.G015701, HL.SW.v1.0.G027270, HL.SW.v1.0.G017923, HL.SW.v1.0.G000891, HL.SW.v1.0.G007197, HL.SW.v1.0.G004036, HL.SW.v1.0.G003186, HL.SW.v1.0.G007566, HL.SW.v1.0.G045255, HL.SW.v1.0.G005619, HL.SW.v1.0.G015943, HL.SW.v1.0.G005990, HL.SW.v1.0.G043457, HL.SW.v1.0.G006280, HL.SW.v1.0.G042395, HL.SW.v1.0.G011190, HL.SW.v1.0.G018138, HL.SW.v1.0.G005743, HL.SW.v1.0.G002900, HL.SW.v1.0.G020923, HL.SW.v1.0.G028536, HL.SW.v1.0.G024086,
HL.SW.v1.0.G023783, HL.SW.v1.0.G018791, HL.SW.v1.0.G011306, HL.SW.v1.0.G013223, HL.SW.v1.0.G027366, HL.SW.v1.0.G025419, HL.SW.v1.0.G021439, HL.SW.v1.0.G001828, HL.SW.v1.0.G025097, HL.SW.v1.0.G007990, HL.SW.v1.0.G012922, HL.SW.v1.0.G012746, HL.SW.v1.0.G031896, HL.SW.v1.0.G023654, HL.SW.v1.0.G010530, HL.SW.v1.0.G025573, HL.SW.v1.0.G004545, HL.SW.v1.0.G023837, HL.SW.v1.0.G017437, HL.SW.v1.0.G019693, HL.SW.v1.0.G038664, HL.SW.v1.0.G013594, HL.SW.v1.0.G014312, HL.SW.v1.0.G003063, HL.SW.v1.0.G042192,
HL.SW.v1.0.G014658, HL.SW.v1.0.G005465, HL.SW.v1.0.G024552, HL.SW.v1.0.G046401, HL.SW.v1.0.G024548, HL.SW.v1.0.G008249, HL.SW.v1.0.G014347, HL.SW.v1.0.G011072, HL.SW.v1.0.G004598, HL.SW.v1.0.G010181, HL.SW.v1.0.G017721, HL.SW.v1.0.G017433, HL.SW.v1.0.G027603, HL.SW.v1.0.G030051, HL.SW.v1.0.G002719, HL.SW.v1.0.G005996, HL.SW.v1.0.G022244, HL.SW.v1.0.G042349, HL.SW.v1.0.G030714, HL.SW.v1.0.G017855, HL.SW.v1.0.G013613, HL.SW.v1.0.G005873, HL.SW.v1.0.G008609, HL.SW.v1.0.G033794, HL.SW.v1.0.G033472,
HL.SW.v1.0.G005600, HL.SW.v1.0.G027240, HL.SW.v1.0.G036024, HL.SW.v1.0.G033983, HL.SW.v1.0.G011990, HL.SW.v1.0.G009869, HL.SW.v1.0.G020534, HL.SW.v1.0.G026624, HL.SW.v1.0.G030481, HL.SW.v1.0.G040061, HL.SW.v1.0.G018856, HL.SW.v1.0.G021336, HL.SW.v1.0.G008026, HL.SW.v1.0.G011270, HL.SW.v1.0.G006402, HL.SW.v1.0.G025996, HL.SW.v1.0.G000014, HL.SW.v1.0.G045686, HL.SW.v1.0.G020745, HL.SW.v1.0.G006783, HL.SW.v1.0.G034360, HL.SW.v1.0.G011548, HL.SW.v1.0.G045104, HL.SW.v1.0.G034534, HL.SW.v1.0.G011005,
HL.SW.v1.0.G034558, HL.SW.v1.0.G010144, HL.SW.v1.0.G030630, HL.SW.v1.0.G038294, HL.SW.v1.0.G008715, HL.SW.v1.0.G030704, HL.SW.v1.0.G046542, HL.SW.v1.0.G040562, HL.SW.v1.0.G011428, HL.SW.v1.0.G002162, HL.SW.v1.0.G028331, HL.SW.v1.0.G007758, HL.SW.v1.0.G041464, HL.SW.v1.0.G011471, HL.SW.v1.0.G034317, HL.SW.v1.0.G020401

Regulon: HL.SW.v1.0.G040449 targets
